Glutamine biosynthesis in Pistricoccus aurantiacus CBA4606

Genome GCF_007954585.1 (Gammaproteobacteria); 6 of 6 orthologous groups present.

- GdhA, Glutamate dehydrogenase (COG0334; EC 1.4.1.2;EC 1.4.1.4): FGL86_RS13205 (WP_147184982.1, 346 aa), FGL86_RS15775 (WP_147185660.1, 450 aa)
- GlnA, Glutamine synthetase (COG0174; EC 6.3.1.2): FGL86_RS02100 (WP_147183051.1, 454 aa), FGL86_RS02135 (WP_147183058.1, 152 aa), FGL86_RS02180 (WP_147183066.1, 458 aa), FGL86_RS02830 (WP_147183176.1, 468 aa)
- GltB1, Glutamate synthase domain 1 (COG0067; EC 1.4.1.13): FGL86_RS01990 (WP_147183030.1, 1483 aa)
- GltB2, Glutamate synthase domain 2 (COG0069; EC 1.4.1.13): FGL86_RS01990 (WP_147183030.1, 1483 aa), FGL86_RS02270 (WP_147183084.1, 551 aa), FGL86_RS10785 (WP_147184564.1, 551 aa), FGL86_RS13175 (WP_147184977.1, 524 aa)
- GltB3, Glutamate synthase domain 3 (COG0070; EC 1.4.1.13): FGL86_RS01990 (WP_147183030.1, 1483 aa)
- GltD, NADPH-dependent glutamate synthase small chain (COG0493; EC 1.4.1.13): FGL86_RS01985 (WP_147183029.1, 472 aa), FGL86_RS08195 (WP_147184107.1, 670 aa)
